Peptide metabolism in Erysipelatoclostridium ramosum ERR2221239
Subsystem of AGORA2 Erysipelatoclostridium ramosum ERR2221239, a genome-scale metabolic model of Erysipelatoclostridium ramosum ERR2221239, version 2.01. It holds 18 reactions and 5 genes.

reaction | equation | compartment | EC | gene rule | PMID
Hydrolysis of L-alanyl-L-aspartate | L-alanyl-L-aspartate + Water ⇌ L-alanine + L-aspartate | cytosol | 3.4.11.23 | (ERR2221239.contigs.RAST.CDS.3155 or ERR2221239.contigs.RAST.CDS.925) or ERR2221239.contigs.RAST.CDS.818 or ERR2221239.contigs.RAST.CDS.2808 or ERR2221239.contigs.RAST.CDS.1581 | -
Hydrolysis of L-alanyl-L-glutamine | L-alanyl-L-glutamine + Water ⇌ L-alanine + L-glutamine | cytosol | 3.4.11.23 | (ERR2221239.contigs.RAST.CDS.3155 or ERR2221239.contigs.RAST.CDS.925) or ERR2221239.contigs.RAST.CDS.818 or ERR2221239.contigs.RAST.CDS.2808 or ERR2221239.contigs.RAST.CDS.1581 | -
Hydrolysis of L-alanyl-L-glutamate | L-alanyl-L-glutamate + Water ⇌ L-alanine + L-glutamate | cytosol | 3.4.11.23 | (ERR2221239.contigs.RAST.CDS.925 or ERR2221239.contigs.RAST.CDS.3155) or ERR2221239.contigs.RAST.CDS.818 or ERR2221239.contigs.RAST.CDS.2808 or ERR2221239.contigs.RAST.CDS.1581 | -
Hydrolysis of L-alanylglycine | L-alanylglycine + Water ⇌ L-alanine + Glycine | cytosol | 3.4.11.23 | (ERR2221239.contigs.RAST.CDS.3155 or ERR2221239.contigs.RAST.CDS.925) or ERR2221239.contigs.RAST.CDS.818 or ERR2221239.contigs.RAST.CDS.2808 or ERR2221239.contigs.RAST.CDS.1581 | -
Hydrolysis of L-alanyl-L-histidine | L-alanyl-L-histidine + Water ⇌ L-alanine + L-histidine | cytosol | 3.4.11.23 | (ERR2221239.contigs.RAST.CDS.925 or ERR2221239.contigs.RAST.CDS.3155) or ERR2221239.contigs.RAST.CDS.818 or ERR2221239.contigs.RAST.CDS.2808 or ERR2221239.contigs.RAST.CDS.1581 | -
Hydrolysis of L-alanyl-L-leucine | L-alanyl-L-leucine + Water ⇌ L-alanine + L-leucine | cytosol | 3.4.11.23 | (ERR2221239.contigs.RAST.CDS.925 or ERR2221239.contigs.RAST.CDS.3155) or ERR2221239.contigs.RAST.CDS.818 or ERR2221239.contigs.RAST.CDS.2808 or ERR2221239.contigs.RAST.CDS.1581 | -
Hydrolysis of L-alanyl-L-threonine | L-alanyl-L-threonine + Water ⇌ L-alanine + L-threonine | cytosol | 3.4.11.23 | (ERR2221239.contigs.RAST.CDS.925 or ERR2221239.contigs.RAST.CDS.3155) or ERR2221239.contigs.RAST.CDS.818 or ERR2221239.contigs.RAST.CDS.2808 or ERR2221239.contigs.RAST.CDS.1581 | -
Hydrolysis of L-methionyl-L-alanine | Water + L-methionyl-L-alanine ⇌ L-alanine + L-methionine | cytosol | 3.4.11.23 | (ERR2221239.contigs.RAST.CDS.925 or ERR2221239.contigs.RAST.CDS.3155) or ERR2221239.contigs.RAST.CDS.818 or ERR2221239.contigs.RAST.CDS.2808 or ERR2221239.contigs.RAST.CDS.1581 | -
Hydrolysis of Glycyl-L-methionine | Glycyl-L-methionine + Water ⇌ Glycine + L-methionine | cytosol | 3.4.11.23 | (ERR2221239.contigs.RAST.CDS.925 or ERR2221239.contigs.RAST.CDS.3155) or ERR2221239.contigs.RAST.CDS.818 or ERR2221239.contigs.RAST.CDS.2808 or ERR2221239.contigs.RAST.CDS.1581 | -
Hydrolysis of Glycyl-L-asparagine | Glycyl-L-asparagine + Water ⇌ L-asparagine + Glycine | cytosol | 3.4.11.23 | (ERR2221239.contigs.RAST.CDS.925 or ERR2221239.contigs.RAST.CDS.3155) or ERR2221239.contigs.RAST.CDS.818 or ERR2221239.contigs.RAST.CDS.2808 or ERR2221239.contigs.RAST.CDS.1581 | -
Hydrolysis of Glycyl-L-aspartate | Glycyl-L-aspartate + Water ⇌ L-aspartate + Glycine | cytosol | 3.4.11.23 | (ERR2221239.contigs.RAST.CDS.925 or ERR2221239.contigs.RAST.CDS.3155) or ERR2221239.contigs.RAST.CDS.818 or ERR2221239.contigs.RAST.CDS.2808 or ERR2221239.contigs.RAST.CDS.1581 | -
Hydrolysis of Glycyl-L-glutamine | Glycyl-L-glutamine + Water ⇌ L-glutamine + Glycine | cytosol | 3.4.11.23 | (ERR2221239.contigs.RAST.CDS.3155 or ERR2221239.contigs.RAST.CDS.925) or ERR2221239.contigs.RAST.CDS.818 or ERR2221239.contigs.RAST.CDS.2808 or ERR2221239.contigs.RAST.CDS.1581 | -
Hydrolysis of Glycyl-L-glutamate | Glycyl-L-glutamate + Water ⇌ L-glutamate + Glycine | cytosol | 3.4.11.23 | (ERR2221239.contigs.RAST.CDS.3155 or ERR2221239.contigs.RAST.CDS.925) or ERR2221239.contigs.RAST.CDS.818 or ERR2221239.contigs.RAST.CDS.2808 or ERR2221239.contigs.RAST.CDS.1581 | -
Hydrolysis of Glycylleucine | Glycylleucine + Water ⇌ Glycine + L-leucine | cytosol | 3.4.11.2 | (ERR2221239.contigs.RAST.CDS.3155 or ERR2221239.contigs.RAST.CDS.925) or ERR2221239.contigs.RAST.CDS.818 or ERR2221239.contigs.RAST.CDS.2808 or ERR2221239.contigs.RAST.CDS.1581 | -
Hydrolysis of Glycylphenylalanine | Glycylphenylalanine + Water ⇌ Glycine + L-phenylalanine | cytosol | 3.4.11.2 | (ERR2221239.contigs.RAST.CDS.925 or ERR2221239.contigs.RAST.CDS.3155) or ERR2221239.contigs.RAST.CDS.818 or ERR2221239.contigs.RAST.CDS.2808 or ERR2221239.contigs.RAST.CDS.1581 | -
Hydrolysis of Prolylglycine | Glycylproline + Water ⇌ Glycine + L-proline | cytosol | 3.4.13.18 | (ERR2221239.contigs.RAST.CDS.3155 or ERR2221239.contigs.RAST.CDS.925) or ERR2221239.contigs.RAST.CDS.818 or ERR2221239.contigs.RAST.CDS.2808 or ERR2221239.contigs.RAST.CDS.1581 | -
Hydrolysis of Glycyl-L-tyrosine | Glycyl-L-tyrosine + Water ⇌ Glycine + L-tyrosine | cytosol | 3.4.11.23 | (ERR2221239.contigs.RAST.CDS.925 or ERR2221239.contigs.RAST.CDS.3155) or ERR2221239.contigs.RAST.CDS.818 or ERR2221239.contigs.RAST.CDS.2808 or ERR2221239.contigs.RAST.CDS.1581 | -
Gly-Cys aminopeptidase | Gly-Cys + Water → L-cysteine + Glycine | cytosol | - | (ERR2221239.contigs.RAST.CDS.925 or ERR2221239.contigs.RAST.CDS.3155) or ERR2221239.contigs.RAST.CDS.818 or ERR2221239.contigs.RAST.CDS.2808 or ERR2221239.contigs.RAST.CDS.1581 | -